Thiamine diphosphate biosynthesis in Tolypothrix tenuis PCC 7101

Class: Cofactor biosynthesis. Proteins placed by automatic annotation (unreviewed entries).

Sub-pathway: thiamine phosphate from 4-amino-2-methyl-5-diphosphomethylpyrimidine and 4-methyl-5-(2-phosphoethyl)-thiazole
Step 1 of 1: thiamine phosphate synthase (EC 2.5.1.3). Genes: thiE (NIES37_20010, A0A1Z4MX75)
  4-methyl-5-(2-phosphooxyethyl)-thiazole + 4-amino-2-methyl-5-(diphosphooxymethyl)pyrimidine + H(+) = thiamine phosphate + diphosphate [RHEA:22328]
  2-(2-carboxy-4-methylthiazol-5-yl)ethyl phosphate + 4-amino-2-methyl-5-(diphosphooxymethyl)pyrimidine + 2 H(+) = thiamine phosphate + CO2 + diphosphate [RHEA:47848]
  2-[(2R,5Z)-2-carboxy-4-methylthiazol-5(2H)-ylidene]ethyl phosphate + 4-amino-2-methyl-5-(diphosphooxymethyl)pyrimidine + 2 H(+) = thiamine phosphate + CO2 + diphosphate [RHEA:47844]

Sub-pathway: thiamine diphosphate from thiamine phosphate
Step 1 of 1: thiamine-phosphate kinase (EC 2.7.4.16). Genes: thiL (NIES37_49720, A0A1Z4N5J3)
  thiamine phosphate + ATP = thiamine diphosphate + ADP [RHEA:15913]

Not placed at a step:
Member: phosphomethylpyrimidine synthase (EC 4.1.99.17). Genes: thiC (NIES37_11520, A0A1Z4MUQ4)
  5-amino-1-(5-phospho-beta-D-ribosyl)imidazole + S-adenosyl-L-methionine = 4-amino-2-methyl-5-(phosphooxymethyl)pyrimidine + CO + 5'-deoxyadenosine + formate + L-methionine + 3 H(+) [RHEA:24840]
Member: thiazole synthase (EC 2.8.1.10); glycine oxidase (EC 1.4.3.19). Genes: thiG (NIES37_24530, A0A1Z4MYI0)
  [ThiS sulfur-carrier protein]-C-terminal-Gly-aminoethanethioate + 2-iminoacetate + 1-deoxy-D-xylulose 5-phosphate = [ThiS sulfur-carrier protein]-C-terminal Gly-Gly + 2-[(2R,5Z)-2-carboxy-4-methylthiazol-5(2H)-ylidene]ethyl phosphate + 2 H2O + H(+) [RHEA:26297]
  glycine + O2 + H2O = glyoxylate + H2O2 + NH4(+) [RHEA:11532]
